Vancomycin resistance - Bifidobacterium aquikefiricola
KEGG pathway baqk01502
Organism: Bifidobacterium aquikefiricola (Prokaryotes > Bacteria > Actinomycetota > Bifidobacterium)
Genes are placed on KEGG's reference pathway by orthology. The organism may not use every step.
Only part of this genome's gene assignments is listed here.
Class: Human Diseases > Drug resistance: antimicrobial

[Genes]
  mraY (QN215_04125): phospho-N-acetylmuramoyl-pentapeptide-transferase [K01000; EC 2.7.8.13]
  alr (QN215_03760): alanine racemase [K01775; EC 5.1.1.1]
  murF (QN215_04120): UDP-N-acetylmuramoyl-tripeptide--D-alanyl-D-alanine ligase [K01929; EC 6.3.2.10]
